Urea cycle in Jaculus jaculus

Class: Nitrogen metabolism. Proteins placed by automatic annotation (unreviewed entries).

Sub-pathway: L-citrulline from L-ornithine and carbamoyl phosphate
Step 1 of 1: ornithine carbamoyltransferase (EC 2.1.3.3). Genes: Otc (A0A8C5KWX8)
  carbamoyl phosphate + L-ornithine = L-citrulline + phosphate + H(+) [RHEA:19513]

Sub-pathway: (N(omega)-L-arginino)succinate from L-aspartate and L-citrulline
Step 1 of 1: argininosuccinate synthase (EC 6.3.4.5). Genes: Ass1 (A0A8C5KEI2)
  L-citrulline + L-aspartate + ATP = 2-(N(omega)-L-arginino)succinate + AMP + diphosphate + H(+) [RHEA:10932]

Sub-pathway: L-arginine and fumarate from (N(omega)-L-arginino)succinate
Step 1 of 1: argininosuccinate lyase (EC 4.3.2.1). Genes: Asl (A0A8C5L4I0)
  2-(N(omega)-L-arginino)succinate = fumarate + L-arginine [RHEA:24020]

Sub-pathway: L-ornithine and urea from L-arginine
Step 1 of 1: arginase (EC 3.5.3.1). Genes: Arg1 (A0A8C5KS24), Arg2 (A0A8C5KXY3)
  L-arginine + H2O = urea + L-ornithine [RHEA:20569]
